Organism: Neptunomonas concharum. Proteins placed by automatic annotation (unreviewed entries).

Member: glycine hydroxymethyltransferase (EC 2.1.2.1). Genes: glyA (F0U83_01870, A0A5P1R7C7), glyA (F0U83_11805, A0A5P1RDJ5)
  (6R)-5,10-methylene-5,6,7,8-tetrahydrofolate + glycine + H2O = (6S)-5,6,7,8-tetrahydrofolate + L-serine [RHEA:15481]
Member: methenyltetrahydrofolate cyclohydrolase (EC 3.5.4.9); methylenetetrahydrofolate dehydrogenase (NADP(+)) (EC 1.5.1.5). Genes: folD (F0U83_09305, A0A5P1RH61)
  (6R)-5,10-methenyltetrahydrofolate + H2O = (6R)-10-formyltetrahydrofolate + H(+) [RHEA:23700]
  (6R)-5,10-methylene-5,6,7,8-tetrahydrofolate + NADP(+) = (6R)-5,10-methenyltetrahydrofolate + NADPH [RHEA:22812]

Pathway: tetrahydrofolate interconversion (one-carbon metabolism) in Neptunomonas concharum.
